NADH dehydrogenase in Candidatus Desulfofervidus auxilii HS1

Genome GCF_001577525.1 (Thermodesulfobacteriota); 2 of 15 orthologous groups present.

- NuoL, Membrane H+-translocase/NADH:ubiquinone oxidoreductase subunit 5 (chain L)/Multisubunit Na+/H+ antiporter, MnhA subunit (COG1009; EC 7.1.1.2): HS1_RS08065 (WP_066063490.1, 497 aa)
- NuoI, Formate hydrogenlyase subunit 6/NADH:ubiquinone oxidoreductase 23 kD subunit (chain I) (COG1143; EC 7.1.1.2): HS1_RS08125 (WP_066063547.1, 269 aa), HS1_RS12015 (WP_066065914.1, 374 aa)
Not found in this genome: NuoB (COG0377), NuoD (COG0649), NuoK (COG0713), NuoA (COG0838), NuoJ (COG0839), NuoC (COG0852), NuoH (COG1005), NuoN (COG1007), NuoM (COG1008), NuoG (COG1034), NuoF (COG1894), NuoE (COG1905), NDUFA12 (COG3761)
